Inorganic Ion Transport and Metabolism in Oceanobacillus sojae SK 2
Subsystem of EMBL GEMs Oceanobacillus sojae SK 2, a genome-scale metabolic model of Oceanobacillus sojae SK 2. It holds 22 reactions and 12 genes.
The model file names no subsystems; reactions are grouped by the subsystem or pathway that their identifiers have in BiGG, VMH, KEGG or MetaCyc, so a group may be only a fragment of its pathway.

1. Calcium / sodium antiporter (1:1)
   Calcium [cytosol] + Sodium [periplasm] <=> Sodium [cytosol] + Calcium [periplasm]
   Genes: WP_077604574.1

2. Cuprous Oxidase (Cu+1), EC 1.16.3
   4 Cu+ + 4 H+ + O2 => 4 Cu2+ + 2 H2O  (periplasm)
   Genes: WP_077602924.1

3. Copper transport in via permease (no H+)
   Cu2+ [periplasm] => Cu2+ [cytosol]
   Genes: WP_077600877.1

4. Copper (Cu+2) ABC transporter (periplasm), EC 3.6.3.4
   ATP [cytosol] + Cu2+ [cytosol] + H2O [cytosol] => ADP [cytosol] + H+ [cytosol] + Phosphate [cytosol] + Cu2+ [periplasm]
   Genes: WP_077604151.1

5. Iron (II) transport via ABC system (periplasm)
   ATP [cytosol] + H2O [cytosol] + Fe2+ [periplasm] => ADP [cytosol] + Fe2+ [cytosol] + H+ [cytosol] + Phosphate [cytosol]
   Genes: WP_077604928.1

6. Iron (II) transport in via proton symport (periplasm)
   Fe2+ [periplasm] + H+ [periplasm] => Fe2+ [cytosol] + H+ [cytosol]
   Genes: WP_077604454.1

7. Iron (+2) transport in via permease (no H+)
   Fe2+ [periplasm] => Fe2+ [cytosol]
   Genes: WP_077600877.1

8. Mercury (Hg+2) ABC transporter (periplasm)
   ATP [cytosol] + H2O [cytosol] + Hg2+ [cytosol] => ADP [cytosol] + H+ [cytosol] + Phosphate [cytosol] + Hg2+ [periplasm]
   Genes: WP_077604151.1

9. Potassium transport out via proton antiport (periplasm)
   Potassium [cytosol] + H+ [periplasm] => H+ [cytosol] + Potassium [periplasm]
   Genes: WP_077604610.1

10. Magnesium (Mg+2) ABC transporter (ubtake, periplasm), EC 3.6.3.2
   ATP [cytosol] + H2O [cytosol] + Magnesium [periplasm] => ADP [cytosol] + H+ [cytosol] + Magnesium [cytosol] + Phosphate [cytosol]
   Genes: WP_077602056.1 or WP_077605218.1

11. Sodium transport out via proton antiport (cytoplasm to periplasm)
   Sodium [cytosol] + H+ [periplasm] => H+ [cytosol] + Sodium [periplasm]
   Genes: WP_077602322.1 or WP_077604610.1

12. Ammonia reversible transport (periplasm)
   Ammonium [periplasm] <=> Ammonium [cytosol]
   Genes: none (spontaneous)

13. Nitrite transport in via proton symport, reversible (periplasm)
   H+ [periplasm] + Nitrite [periplasm] <=> H+ [cytosol] + Nitrite [cytosol]
   Genes: WP_077602005.1

14. O2 transport via diffusion (periplasm)
   O2 [periplasm] <=> O2 [cytosol]
   Genes: none (spontaneous)

15. Cadmium (Cd+2) ABC transporter (periplasm), EC 3.6.3.46
   ATP [cytosol] + Cadmium [cytosol] + H2O [cytosol] => ADP [cytosol] + H+ [cytosol] + Phosphate [cytosol] + Cadmium [periplasm]
   Genes: WP_077604151.1

16. Cadmium (+2) transport in via permease (no H+)
   Cadmium [periplasm] => Cadmium [cytosol]
   Genes: WP_077600877.1

17. Cobalt (Co+2) ABC transporter (periplasm)
   ATP [cytosol] + Co2+ [cytosol] + H2O [cytosol] => ADP [cytosol] + H+ [cytosol] + Phosphate [cytosol] + Co2+ [periplasm]
   Genes: WP_077604151.1

18. Cobalt transport in via permease (no H+)
   Co2+ [periplasm] => Co2+ [cytosol]
   Genes: WP_077600877.1

19. Nickle (Ni+2) ABC transporter (periplasm), EC 3.6.3.24
   ATP [cytosol] + H2O [cytosol] + Nickel [cytosol] => ADP [cytosol] + H+ [cytosol] + Phosphate [cytosol] + Nickel [periplasm]
   Genes: WP_077604151.1

20. Nickel (+2) transport in via permease (no H+)
   Nickel [periplasm] => Nickel [cytosol]

21. Zinc (Zn+2) ABC transporter, efflux (periplasm), EC 3.6.3.5
   ATP [cytosol] + H2O [cytosol] + Zinc [cytosol] => ADP [cytosol] + H+ [cytosol] + Phosphate [cytosol] + Zinc [periplasm]
   Genes: WP_077604151.1 or WP_077604189.1

22. Zinc transport in via permease (no H+)
   Zinc [periplasm] => Zinc [cytosol]
   Genes: WP_077600877.1